# Cellular respiration > oxidative phosphorylation > cytochrome c oxidase complex > core components > component COX6a

Organism: Lactuca sativa
Source: MapMan bin assignment (PLAZA 5.0)

Genes assigned to this bin (2):
- Lsat_1_v5_gn_4_159121
- Lsat_1_v5_gn_2_81581

Identifier: 2.4.5.1.6
Parent bin: Cellular respiration > oxidative phosphorylation > cytochrome c oxidase complex > core components
